FAR2
Organism: Homo sapiens
Evidence: text mining, prediction, high-throughput screens or automatic expansion of pathway diagrams; not curated as such by hand
Identifier: Q96K12
Protein name: Fatty acyl-CoA reductase 2

Text-mined or predicted regulation:
- Transcription factors without a cited paper, each regulates transcription of FAR2: CEBPA, CTCF, E2F1, EGR1, ETS1, FOS, FOXA1, GATA2, GATA3, MITF, RUNX1, SOX2, SPI1, TFAP2C, TP53 [PAZAR, DoRothEA confidence D]; LYL1, PPARG [ARACNe-GTEx, ReMap, DoRothEA confidence C]; NR4A1 [ReMap, DoRothEA confidence D]; STAT1, TAL1 [ARACNe-GTEx, PAZAR, DoRothEA confidence D]